Pathway: tamoxifen pharmacodynamics pathway
Species: Sus scrofa
Database: Rat Genome Database Pathway Ontology annotations
Description: The pathway of tamoxifen-target interaction and of the biochemical or physiological responses to drug. In breast cancer cells, tamoxifen binding antagonizes estrogen binding and the subsequent conformational changes necessary for co-activators recruitment. It may also prompt the recruitment of co-repressor. Genetic variations can cause differences in the response of the organism to the drug.
Identifier: PW:0000839
Parent terms: is a tamoxifen drug pathway
Evidence codes: ISO sequence orthology

Genes annotated directly (6):
- ESR1 (estrogen receptor 1): ISO from SMPDB; ISO PMID:19629072
- ESR2 (estrogen receptor 2): ISO PMID:19629072
- NCOA3 (nuclear receptor coactivator 3): ISO PMID:16822624
- NCOR1 (nuclear receptor corepressor 1): ISO PMID:16822624
- NCOR2 (nuclear receptor corepressor 2): ISO PMID:16822624
- PHB2 (prohibitin 2): ISO PMID:16822624

Genes annotated directly: ISO from SMPDB (5):
CYP2B6B CYP2D6 CYP3A22 FMO1 FMO3
